very long chain fatty acid biosynthesis I

Organism: Zea mays CML103
Source: MaizeGDB_E2P2_CML103 E2P2 pathway table (computationally predicted pathway/genome database)

Identifier: PWY-5080
Synonyms: VLCFAs biosynthesis I; VLCFAs biosynthesis
Pathway class: Fatty Acid Biosynthesis
Evidence in the reference record: computational

Summary (from the reference record of this pathway):
A significant amount of the fatty acids synthesized in animals by the cytosolic enzyme complex fatty acid synthase (FAS) or taken up by the diet are further elongated into very long chain fatty acids (VLCFAs), which are at least 22 carbons in length. VLCFAs are also important in plants, where they are the main constituents of hydrophobic polymers (such as cuticular waxes, seed oils and membrane sphigolipids) that prevent dessication at the leaf surface and provide stability to pollen grains [PMID 15277688]. VLCFAs are synthesized in the endoplasmic reticulum by sequential addition of C2 moieties from malonyl-CoA to preformed C18 acyl groups derived from the de novo fatty acid biosynthesis pathway. Each elongation cycle is composed of 4 reactions, similar to that of de novo fatty acid biosynthesis, condensation of a long-chain acyl-CoA and malonyl-CoA to form a 3-oxoacyl-CoA, reduction to a 3-hydroxyacyl-CoA, dehydration to a trans-2,3-dehydroacyl-CoA, and a final reduction to yield a chain-elongated fatty acyl-CoA [PMID 16564093]. Unlike in de novo fatty acid biosynthesis, malonyl-CoA rather than a malonyl-[acp] is used in the condensing reaction. The elongation cycle is catalyzed by a membrane-bound enzyme complex, the elongase [PMID 10907783], which is composed of four enzymes, 3-ketoacyl-CoA synthase or condensing enzyme [PMID 11341960], 3-ketoacyl-CoA reductase, 3-hydroxyacyl-CoA dehydratase and enoyl-CoA reductase [PMID 15829606]. Substrate and tissue specificity of VLCFAs elongation is determined by the condensing enzyme, which catalyzes the rate-limiting reaction. Both saturated and unsaturated fatty acids are elongated via this pathway. Both NADPH and NADH were shown used as the effective reducing power in the two reduction steps, however in many reported cases NADPH is the 'preferred' reductant (reviewed in [PMID 8190743] and [PMID 16564093]).

Reaction steps:
1. a very-long-chain 2,3,4-saturated fatty acyl CoA + malonyl-CoA => a very-long-chain 3-oxoacyl-CoA + CO2 + coenzyme A (EC 2.3.1.199; RXN-7697)
   enzyme: very-long-chain 3-oxoacyl-CoA synthase, encoded by Zm00021ab005150, Zm00021ab006490, Zm00021ab009350, Zm00021ab010780, Zm00021ab018420, Zm00021ab026680, Zm00021ab046600, Zm00021ab048420, Zm00021ab054680, Zm00021ab057540, Zm00021ab066840, Zm00021ab071260, Zm00021ab118200, Zm00021ab135150, Zm00021ab164870, Zm00021ab164880, Zm00021ab169600, Zm00021ab181210, Zm00021ab185260, Zm00021ab192450, Zm00021ab225850, Zm00021ab244130, Zm00021ab257090, Zm00021ab262460, Zm00021ab284860, Zm00021ab300740, Zm00021ab301130, Zm00021ab310910, Zm00021ab315770, Zm00021ab324440, Zm00021ab348050, Zm00021ab349790, Zm00021ab350110, Zm00021ab386450, Zm00021ab391980, Zm00021ab398340, Zm00021ab405050, Zm00021ab406290, Zm00021ab421840, Zm00021ab421850, Zm00021ab425790
2. a very-long-chain 3-oxoacyl-CoA + NADPH + H+ => a very-long-chain (3R)-3-hydroxyacyl-CoA + NADP+ (EC 1.1.1.330; RXN-7698)
   enzyme: very-long-chain 3-oxoacyl-CoA reductase, encoded by Zm00021ab001080, Zm00021ab017180, Zm00021ab022800, Zm00021ab125000, Zm00021ab186240, Zm00021ab203940, Zm00021ab249600, Zm00021ab312300, Zm00021ab384910, Zm00021ab387450, Zm00021ab398060, Zm00021ab428620
3. a very-long-chain (3R)-3-hydroxyacyl-CoA => a very-long-chain (2E)-2-enoyl-CoA + H2O (EC 4.2.1.134; RXN-11750)
   enzyme: very-long-chain (3R)-3-hydroxyacyl-CoA dehydratase, encoded by Zm00021ab125070, Zm00021ab341810, Zm00021ab343690, Zm00021ab358030, Zm00021ab376770
4. a very-long-chain (2E)-2-enoyl-CoA + NADPH + H+ => a very-long-chain 2,3,4-saturated fatty acyl CoA + NADP+ (EC 1.3.1.93; RXN-7711)
   enzyme: very-long-chain enoyl-CoA reductase, encoded by Zm00021ab305060, Zm00021ab341800

Genes (60): Zm00021ab005150, Zm00021ab006490, Zm00021ab009350, Zm00021ab010780, Zm00021ab018420, Zm00021ab026680, Zm00021ab046600, Zm00021ab048420, Zm00021ab054680, Zm00021ab057540, Zm00021ab066840, Zm00021ab071260, Zm00021ab118200, Zm00021ab135150, Zm00021ab164870, Zm00021ab164880, Zm00021ab169600, Zm00021ab181210, Zm00021ab185260, Zm00021ab192450, Zm00021ab225850, Zm00021ab244130, Zm00021ab257090, Zm00021ab262460, Zm00021ab284860, Zm00021ab300740, Zm00021ab301130, Zm00021ab310910, Zm00021ab315770, Zm00021ab324440, Zm00021ab348050, Zm00021ab349790, Zm00021ab350110, Zm00021ab386450, Zm00021ab391980, Zm00021ab398340, Zm00021ab405050, Zm00021ab406290, Zm00021ab421840, Zm00021ab421850, Zm00021ab425790, Zm00021ab001080, Zm00021ab017180, Zm00021ab022800, Zm00021ab125000, Zm00021ab186240, Zm00021ab203940, Zm00021ab249600, Zm00021ab312300, Zm00021ab384910, Zm00021ab387450, Zm00021ab398060, Zm00021ab428620, Zm00021ab125070, Zm00021ab341810, Zm00021ab343690, Zm00021ab358030, Zm00021ab376770, Zm00021ab305060, Zm00021ab341800
